EMBL GEMs Herminiimonas arsenicoxydans, a genome-scale metabolic model of Herminiimonas arsenicoxydans: subsystems with one or two reactions
The model file names no subsystems; reactions are grouped by the subsystem or pathway that their identifiers have in BiGG, VMH, KEGG or MetaCyc, so a group may be only a fragment of its pathway.

Aromatic Acid Breakdown
- H+ [periplasm] + 3 Hydroxyphenylacetic acid [periplasm] -> H+ [cytosol] + 3 Hydroxyphenylacetic acid [cytosol]. HPA permease, encoded by WP_011870992.1 or WP_011871262.1.
- H+ + NADH + O2 + 3 Hydroxyphenylacetic acid -> H2O + NAD+ + 3-4-Dihydroxyphenylacetate in the cytosol. HPA monooxygenase (EC 1.14.14.9), no gene assigned.

Benzoate degradation
- CoA + 3-Oxoadipyl-CoA -> Acetyl-CoA + Succinyl-CoA in the cytosol. 3-oxoadipyl-CoA thiolase (EC 2.3.1.174), encoded by WP_011870119.1.

Tyrosine metabolism
- H2O + NAD+ + 2-Hydroxy-5-carboxymethylmuconate-Semialdehyde -> 2 H+ + NADH + 5-Carboxymethyl-2-hydroxymuconate in the cytosol. 4 carboxy 2 hydroxymuconate 6 semialdehyde dehydrogenase (EC 1.2.1.60), no gene assigned.
- 2-Hydroxyhepta-2-4-dienedioate <-> 2-Oxohept-3-ene-1,7-dioate in the cytosol. 2-hydroxyhepta-2,4-diene-1,7-dioate isomerase, encoded by WP_011869915.1 or WP_011870379.1.

Aminosugars metabolism
- N-Acetyl-D-glucosamine 6-phosphate <-> N-Acetyl-D-glucosamine 1-phosphate in the cytosol. Phosphoacetylglucosamine mutase (EC 5.4.2.3), no gene assigned.

Purine synthesis
- Adenosine + GTP -> AMP + GDP + H+ in the cytosol. Adenosine kinase, encoded by WP_011872140.1.
- Adenosine + DGTP -> AMP + DGDP + H+ in the cytosol. Adenosine kinase, encoded by WP_011872140.1.

Coenzymes and prosthetic groups
- 5-amino-1-(5-phospho-D-ribosyl)imidazole + H2O -> 4-Amino-5-hydroxymethyl-2-methylpyrimidine + Glycolaldehyde + 0.5 O2 + Phosphate in the cytosol. 4 amino 5 hydroxymethyl 2 methylpyrimidine synthetase, no gene assigned.

Purine metabolism (De novo)
- 5-amino-1-(5-phospho-D-ribosyl)imidazole + ATP + CO2 + H2O -> 5-amino-1-(5-phospho-D-ribosyl)imidazole-4-carboxylate + ADP + 2 H+ + Phosphate in the cytosol. Phosphoribosylaminoimidazole carboxylase  ATP dependent, encoded by WP_011871986.1 and WP_011871987.1.

IMP Biosynthesis
- 5-amino-1-(5-phospho-D-ribosyl)imidazole + CO2 <-> 5-amino-1-(5-phospho-D-ribosyl)imidazole-4-carboxylate + H+ in the cytosol. Phosphoribosylaminoimidazole carboxylase (EC 4.1.1.21), encoded by WP_011871986.1 and WP_011871987.1.

TCA cycle
- NAD+ + Dihydrolipoamide -> H+ + NADH + Lipoamide in the cytosol. Pyruvate dehydrogenase (dihydrolipoamide dehydrogenase) reversible (EC 1.8.1.4), encoded by WP_011871253.1.
- 2-Oxoglutarate + H+ + Lipoamide <-> CO2 + S Succinyldihydrolipoamide in the cytosol. Oxoglutarate dehydrogenase (lipoamide) (EC 1.2.4.2), encoded by WP_011871255.1.

Stickland Reaction
- 2-Oxoglutarate + D-Alanine <-> D-Glutamate + Pyruvate in the cytosol. D-alanine transaminase (EC 2.6.1.21), encoded by WP_041322733.1.

Redox Metabolism
- Formaldehyde + H2O + NAD+ -> Formate + 2 H+ + NADH in the cytosol. Aldehyde dehydrogenase  formaldehyde  NAD (EC 1.2.1.46), encoded by WP_011871098.1.

beta-Alanine metabolism
- Beta-Alanine + Pyruvate <-> L-Alanine + Malonate semialdehyde in the cytosol. B alanine pyruvate aminotransferase (EC 2.6.1.18), no gene assigned.

Alternate Carbon and Nitrogen source, Amines and Polyamines Metabolism
- Betaine aldehyde + H2O + NADP+ -> Glycine betaine + 2 H+ + NADPH in the cytosol. Betaine-aldehyde dehydrogenase (EC 1.2.1.8), no gene assigned.
- H2O + Choline sulfate -> Choline + H+ + Sulfate in the cytosol. CHOLINE-SULFATASE-RXN (EC 3.1.6.6), no gene assigned.

Aromatic Compound degradation
- CoA + 4 H+ + O-Succinylbenzoyl-CoA <-> Succinyl-CoA + Benzoyl-CoA in the cytosol. Benzoylsuccinyl-CoA thiolase, no gene assigned.
- 4 H+ + Succinyl-CoA + Benzoate <-> Succinate + Benzoyl-CoA in the cytosol. Succinyl:benzoate CoA transferase, no gene assigned.

Cellulose Metabolism
- Phosphate + Cellobiose <-> D-Glucose 1-phosphate + D-Glucose in the cytosol. Cellobiose phosphorylase (EC 2.4.1.20), encoded by WP_011871187.1.

Other Amino Acid Metabolism
- Choline + NAD+ -> Betaine aldehyde + H+ + NADH in the cytosol. Choline dehydrogenase (EC 1.1.1.1), encoded by WP_011869674.1 or WP_011872773.1.

Transport, ABC system
- ATP [cytosol] + H2O [cytosol] + Choline sulfate [periplasm] -> ADP [cytosol] + H+ [cytosol] + Phosphate [cytosol] + Choline sulfate [cytosol]. Choline sulfate ABC transporter, no gene assigned.

Putative Transporters
- Cyanate [extracellular space] + H+ [extracellular space] -> Cyanate [cytosol] + H+ [cytosol]. Cyanate transport via proton symport, encoded by WP_041322182.1.

cyanophycin metabolism
- 2 H2O + Cyanophycin (multi-Larginyl-poli [L--aspartic acid]) polimer (n+2) -> L-Arginine + L-Aspartate + Cyanophycin (multi-Larginyl-poli [L--aspartic acid]) polimer (n) in the cytosol. Cyanophycinase, no gene assigned.
- L-Arginine + L-Aspartate + 2 ATP + Cyanophycin (multi-Larginyl-poli [L--aspartic acid]) polimer (n) -> 2 ADP + 2 H+ + 2 Phosphate + Cyanophycin (multi-Larginyl-poli [L--aspartic acid]) polimer (n+2) in the cytosol. Cyanophycin sinthetase, encoded by WP_041323841.1.

Purine metabolism
- ATP + Deoxyadenosine -> ADP + DAMP + H+ in the cytosol. Deoxyadenosine kinase (EC 2.7.1.76), no gene assigned.
- ATP + Deoxyguanosine -> ADP + DGMP + H+ in the cytosol. Deoxyguanosine kinase (EC 2.7.1.113, 2.7.1.145, 2.7.1.74), encoded by WP_011872020.1.

Pyrimidine metabolism
- DCMP + H+ + H2O <-> DUMP + Ammonium in the cytosol. DCMP deaminase (EC 3.5.4.12), no gene assigned.
- CTP + H+ + H2O -> Ammonium + UTP in the cytosol. DCTP deaminase (EC 3.5.4.13), encoded by WP_011870596.1.

Folate biosynthesis
- Dihydroneopterin -> Glycolaldehyde + 2 Amino 4 hydroxy 6 hydroxymethyl 7 8 dihydropteridine in the cytosol. Dihydroneopterin aldolase, no gene assigned.
- 4-Aminobenzoate + 2 Amino 4 hydroxy 6 hydroxymethyl 7 8 dihydropteridine -> Dihydropteroate + H2O in the cytosol. Dihydropteroate synthase, encoded by WP_011870684.1.

Riboflavin metabolism
- GTP + 3 H2O -> Formate + 2 H+ + Diphosphate + 2 5 Diamino 6 hydroxy 4 5 phosphoribosylamino pyrimidine in the cytosol. GTP cyclohydrolase II, encoded by WP_011870112.1 or WP_011870553.1.
- H+ + H2O + 2 5 Diamino 6 hydroxy 4 5 phosphoribosylamino pyrimidine -> 5-Amino-6-(5'-phosphoribosylamino)uracil + Ammonium in the cytosol. Diaminohydroxyphosphoribosylaminopyrimidine deaminase, encoded by WP_011871766.1.

Nucleotides and nucleic acids
- ATP + Deoxyinosine -> ADP + DIMP in the cytosol. Deoxyinosine kinase, encoded by WP_011872020.1.

Fructose and mannose metabolism
- D-Fructose 1-phosphate <-> Dihydroxyacetone phosphate + D-Glyceraldehyde in the cytosol. D Fructose 1 phosphate D glyceraldehyde 3 phosphate lyase (EC 4.1.2.13), encoded by WP_011871989.1.
- GTP + H+ + D-Mannose 1-phosphate -> GDP-D-mannose + Diphosphate in the cytosol. Mannose 1 phosphate guanylyltransferase (EC 2.7.7.13), encoded by WP_050756749.1.

Methane metabolism
- Formate + NAD+ -> CO2 + NADH in the cytosol. Formate dehydrogenase (EC 1.2.1.2), encoded by WP_011872795.1 or (WP_011872783.1 and WP_011872785.1 and WP_011872786.1 and WP_011872787.1).

Wood Ljungadhl Pathway
- CO2 + H+ + Ferredoxin (reduced form 4:2) -> Formate + Ferredoxin (oxidized form 4:2) in the cytosol. Formate Dehydrogenase(Ferredoxin dependent), encoded by WP_011869927.1.

Phosphate and sulfur
- Methanesulfonate + O2 + Flavin mononucleotide reduced -> Formaldehyde + FMN + H+ + H2O + Sulfite in the cytosol. FmnRD dependent monooxygenase  methanesulfonate, no gene assigned.

Energy Metabolism
- 2 Fe3+ [extracellular space] + Ubiquinol [cytosol] -> 2 Fe2+ [extracellular space] + 2 H+ [extracellular space] + Ubiquinone [cytosol]. Quinon:iron(III) oxidoreductase, no gene assigned.
- 3 H+ [cytosol] + NADH [cytosol] + Ubiquinone [cytosol] -> NAD+ [cytosol] + 2 H+ [extracellular space] + Ubiquinol [cytosol]. NADH dehydrogenase, encoded by WP_011871303.1 or WP_011871304.1.

Photosynthesis
- H+ + NADP+ + 2 Reduced ferredoxin <-> NADPH + 2 Oxidized ferredoxin in the cytosol. Ferredoxin---NADP+ reductase (EC 1.18.1.2), no gene assigned.

Central Metabolism
- FAD + Glycerol 3-phosphate -> Dihydroxyacetone phosphate + FADH2 in the cytosol. Glycerol-3-phosphate dehydrogenase (FAD) (EC 1.1.99.5), encoded by WP_011872741.1.
- Acetoacetate + Succinyl-CoA -> Acetoacetyl-CoA + Succinate in the cytosol. 3-oxoacid CoA-transferase (Succinyl-CoA: acetoacetate) (EC 2.8.3.5), encoded by WP_011871289.1 or (WP_011871289.1 and WP_041322362.1).

Glycolysis
- FAD [cytosol] + D-Gluconate [periplasm] <-> FADH2 [cytosol] + 2-Dehydro-D-gluconate [periplasm]. GADktpp (EC 1.1.99.3), encoded by WP_011871938.1 and WP_011872196.1.

Glyoxylate and dicarboxylate metabolism
- Glycolate + O2 -> Glyoxylate + Hydrogen peroxide in the cytosol. Glycolate oxidase (EC 1.1.3.15), encoded by WP_011872229.1 or (WP_011869858.1 and WP_011869859.1 and WP_041322017.1).
- Glyoxylate + H2O + NAD+ -> 2 H+ + NADH + Oxalate in the cytosol. Glyoxylate oxidase, encoded by WP_011870984.1.

Glycerolipid metabolism
- D-Glyceraldehyde + H2O + NAD+ -> (R)-Glycerate + 2 H+ + NADH in the cytosol. D-Glyceraldehyde dehydrogenase (EC 1.2.1.3), encoded by WP_011870984.1.

Calvin cycle/Pentose phosphate pathway
- (R)-S-Lactoylglutathione <-> Reduced glutathione + Methylglyoxal in the cytosol. Glyoxalase I; Ni-dependent (EC 4.4.1.5), encoded by WP_011869939.1.

Glutathione metabolism
- 2 Reduced glutathione + Hydrogen peroxide -> Oxidized glutathione + 2 H2O in the cytosol. Glutathione peridoxase (EC 1.11.1.9), encoded by WP_011869860.1 or WP_011872295.1.

Butanoate metabolism
- CO2 + H2O <-> H+ + Bicarbonate in the cytosol. HCO3 equilibration reaction (EC 4.2.1.1), encoded by WP_011871893.1 or WP_011872024.1 (can also be spontaneous).

Terpenoid backbone biosynthesis
- Hydroxymethylglutaryl CoA -> Acetoacetate + Acetyl-CoA in the cytosol. Hydroxymethylglutaryl-CoA lyase (EC 4.1.3.4), encoded by WP_041322916.1.

Citrate cycle (TCA cycle)
- Isocitrate + NAD+ <-> 2-Oxoglutarate + CO2 + NADH in the cytosol. Isocitrate dehydrogenase (NAD) (EC 1.1.1.41), encoded by WP_011872629.1.

Channel-type facilitator
- Potassium [cytosol] + H+ [extracellular space] -> H+ [cytosol] + Potassium [extracellular space]. Potassium transport out via proton antiport, encoded by WP_011872374.1 or WP_011872376.1 or WP_011872378.1 or WP_011872379.1.

Polyprenyl Metabolism
- 2-C-methyl-D-erythritol 2,4-cyclodiphosphate + H+ -> 1-hydroxy-2-methyl-2-(E)-butenyl 4-diphosphate + H2O in the cytosol. 2C-methyl-D-erythritol 2,4 cyclodiphosphate dehydratase, encoded by WP_011870774.1.

1 2 Propanediol Catabolism
- CoA + NAD+ + Propanal <-> H+ + NADH + Propanoyl-CoA in the cytosol. Methylmalonate-semialdehyde dehydrogenase (propanol) (EC 1.2.1.87), encoded by WP_011872774.1.

Inositol Metabolism
- CoA + Malonate semialdehyde + NAD+ -> Acetyl-CoA + CO2 + NADH in the cytosol. Methylmalonate-semialdehyde dehydrogenase (malonic semialdehyde) (EC 1.2.1.27), encoded by WP_011872774.1.

Other
- H+ + Ammonia <-> Ammonium in the cytosol. Ammomnium proton dissociation, spontaneous (no gene).

Biomass and maintenance functions
- ATP + H2O -> ADP + H+ + Phosphate in the cytosol. Nucleoside-triphosphatase (ATP) (EC 3.6.4.9), encoded by WP_011870400.1 or WP_011870683.1 or WP_011872027.1.
- ATP + H2O -> ADP + H+ + Phosphate in the cytosol. ATP maintenance requirement (EC 3.6.1.15, 3.6.1.3, 3.6.1.5), spontaneous (no gene).

Gluconeogenesis
- H+ + Pyruvate + Lipoamide -> CO2 + S-Acetyldihydrolipoamide in the cytosol. Pyruvate dehydrogenase (lipoamide) (EC 1.2.4.1), encoded by WP_011870281.1.
- CoA + S-Acetyldihydrolipoamide <-> Acetyl-CoA + Dihydrolipoamide in the cytosol. Pyruvate dehydrogenase (dihydrolipoamide) reversible (EC 2.3.1.12), encoded by WP_011870282.1.

Respiration
- ATP + Diphosphate -> ADP + Inorganic triphosphate in the cytosol. Polyphosphate kinase, encoded by WP_011872755.1 or WP_041323173.1.
- ATP + Phosphate -> ADP + Diphosphate in the cytosol. Polyphosphate kinase, encoded by WP_011872755.1.

Vitamin B6 metabolism
- O2 + Pyridoxine -> Hydrogen peroxide + Pyridoxal in the cytosol. Pyridoxine oxidase (EC 1.4.3.5), encoded by WP_011871978.1.

Pyridoxine Metabolism
- 2 Hydrogen peroxide + Pyridoxamine -> 2 H2O + Ammonium + 0.5 O2 + Pyridoxal in the cytosol. Pyridoxal oxidase (EC 1.4.3.5), encoded by WP_011871978.1.

Secondary transporters
- H+ [extracellular space] + D-Sorbitol [extracellular space] -> H+ [cytosol] + D-Sorbitol [cytosol]. D sorbitol transport in via proton symport, encoded by WP_041322552.1.

Carbohydrates and related molecules
- FAD + D-Sorbitol <-> FADH2 + L Sorbose in the cytosol. D sorbitol dehydrogenase (EC 1.1.99.21), no gene assigned.

Alanine, aspartate and glutamate metabolism
- Pyruvate + L-Serine <-> L-Alanine + Hydroxypyruvate in the cytosol. Serine-pyruvate aminotransferase (EC 2.6.1.51), encoded by WP_011872107.1.

Oxidoreduction of electron transfer metabolites
- H+ + NADPH + Succinyl-CoA <-> CoA + NADP+ + Succinic semialdehyde in the cytosol. Succinyl-coA reductase (NADPH) (EC 1.2.1.76), encoded by WP_011872049.1.

SUCC transport
- ATP [cytosol] + H2O [cytosol] + Succinate [extracellular space] -> ADP [cytosol] + H+ [cytosol] + Phosphate [cytosol] + Succinate [cytosol]. Succinate transport via ABC system, encoded by WP_041322983.1.

Cofactor and Prosthetic Group Metabolism
- Hydrogen peroxide + Reduced thioredoxin -> 2 H2O + Oxidized thioredoxin in the cytosol. Hydrogen peroxide reductase (thioredoxin) (EC 1.11.1.16), encoded by (WP_011870241.1 and WP_011871562.1) or (WP_011871562.1 and WP_041322584.1).

ATP-driven transport
- ATP [cytosol] + H2O [cytosol] + L-Threonine [extracellular space] -> ADP [cytosol] + H+ [cytosol] + Phosphate [cytosol] + L-Threonine [cytosol]. L-threonine transport via ABC system, encoded by WP_011871851.1 and WP_011871853.1 and WP_011872613.1 and WP_011872617.1 and WP_041323806.1.

Tryptophan metabolism
- 2-Oxoglutarate + L-Tryptophan <-> L-Glutamate + Indolepyruvate in the cytosol. Tryptophan transaminase (EC 2.6.1.27), encoded by WP_011870316.1 or WP_011870320.1 or WP_011872194.1.

Aminosugar metabolism
- H2O + UDP-N-acetyl-D-glucosamine -> N-Acetyl-D-mannosamine + H+ + UDP in the cytosol. UDP-N-acetyl-D-glucosamine 2-epimerase (Hydrolysis) (EC 5.1.3.7), encoded by WP_011870662.1.